glycerol-3-phosphate shuttle

Organism: Oryza meridionalis
Source: OmeridionalisCyc enzyme list, placed on PMN pathways by enzyme name (computationally predicted pathway/genome database)

Identifier: PWY-6118
Synonyms: G3P shuttle; glycerol-3-P shuttle
Pathway class: Other
Linked pathways: glycerone phosphate -> glycolysis I (from glucose 6-phosphate)
Evidence in the reference record: computational, experimental
References: PMID 2719977

Summary (from the reference record of this pathway):
The rates of oxidation and reduction of NAD and NADH must be balanced for the continuation of both catabolism and anabolism. NADH, produced in the cytosol during glycolysis, need to be oxidized to NAD+. The net NADH oxidation process in the cell occurs primarily via mitochondrial respiration. However, NADH cannot traverse the inner mitochondrial membrane [PMID 16661409]. Therefore, cytosolic reducing equivalents must be transferred to the mitochondria through metabolite shuttles that operate between the two compartments. One such shuttle is the glycerol-3-phosphate shuttle (G3P shuttle). This shuttle involves the combined actions of a cytoplasmic glycerol-3-phosphate dehydrogenase (NAD+) (EC 1.1.1.8) and a FAD-dependent mitochondrial glycerol-3-phosphate dehydrogenase (EC 1.1.5.3). The cytosolic enzyme consumes NADH during the conversion of dihydroxyacetone phosphate to sn-glycerol-3-phosphate, which can pass through the permeable mitochondrial outer membrane. sn-glycerol-3-phosphate is then reoxidized to dihydroxyacetone phosphate at the outer surface of the inner mitochondrial membrane by the mitochondrial FAD-dependent enzyme, which donates the electrons to the mitochondrial quinone pool. The dihydroxyacetone phosphate is subsequently channeled back to the cytosol. The shuttle operates in yeast, animals and plants [PMID 16415206].

Steps:
1. glycerone phosphate + NADH + H+ => sn-glycerol 3-phosphate + NAD+ (EC 1.1.1.8; 1.1.1.8-RXN)
   enzyme: glycerol 3-phosphate dehydrogenase, encoded by OMERI05G19360, OMERI07G06330, OMERI01G30940, OMERI01G40340, OMERI01G42200
   enzyme: Glycerol-3-phosphate dehydrogenase, encoded by OMERI04G04720
   follows step 2
2. an electron-transfer quinone + sn-glycerol 3-phosphate [in] => an electron-transfer quinol + glycerone phosphate [in] (EC 1.1.5.3; RXN-15745; location: inner membrane (sensu Gram-negative Bacteria))
   no enzyme is linked to this step in the database

Genes (6): OMERI05G19360, OMERI07G06330, OMERI01G30940, OMERI04G04720, OMERI01G40340, OMERI01G42200
